# DNA damage response > nucleotide excision repair (NER) > global genome nucleotide excision repair (GG-NER) > DNA repair protein (XPC)

Organism: Sequoiadendron giganteum
Source: MapMan bin assignment (PLAZA 5.0)

Genes assigned to this bin (1):
- SEGI_37856

Identifier: 14.6.1.2
Parent bin: DNA damage response > nucleotide excision repair (NER) > global genome nucleotide excision repair (GG-NER)
